A KEGG organism pathway
Organism: Rhizoctonia solani (Eukaryotes > Fungi > Basidiomycetes > Agaricomycetes)
Projected from a reference pathway through KEGG orthologs, so not all of it need apply to this organism.
Only part of this genome's gene assignments is listed here.

Reaction sequence 1 (genes listed for only part of it):
(1) (6Z,9Z,12Z,15Z,18Z,21Z)-Tetracosahexaenoyl-CoA => (2E,6Z,9Z,12Z,15Z,18Z,21Z)-Tetracosaheptaenoyl-CoA. (6Z,9Z,12Z,15Z,18Z,21Z)-Tetracosahexaenoyl-CoA + Oxygen <=> (2E,6Z,9Z,12Z,15Z,18Z,21Z)-Tetracosaheptaenoyl-CoA + Hydrogen peroxide (R07934, EC 1.3.3.6). Catalysed by acyl-CoA oxidase: RhiXN_08256.
(2) (2E,6Z,9Z,12Z,15Z,18Z,21Z)-Tetracosaheptaenoyl-CoA => (3R,6Z,9Z,12Z,15Z,18Z,21Z)-3-Hydroxytetracosahexaenoyl-CoA. Reaction R07935.
(3) (3R,6Z,9Z,12Z,15Z,18Z,21Z)-3-Hydroxytetracosahexaenoyl-CoA => (6Z,9Z,12Z,15Z,18Z,21Z)-3-Oxotetracosahexaenoyl-CoA. Reaction R07936.
(4) (6Z,9Z,12Z,15Z,18Z,21Z)-3-Oxotetracosahexaenoyl-CoA => (4Z,7Z,10Z,13Z,16Z,19Z)-Docosahexaenoyl-CoA. (4Z,7Z,10Z,13Z,16Z,19Z)-Docosahexaenoyl-CoA + Acetyl-CoA <=> CoA + (6Z,9Z,12Z,15Z,18Z,21Z)-3-Oxotetracosahexaenoyl-CoA (R07937, EC 2.3.1.16, 2.3.1.176). Catalysed by acetyl-CoA acyltransferase 1: RhiXN_05406; sterol carrier protein 2: RhiXN_01040.
(5) New starting compound: (6Z,9Z,12Z,15Z,18Z)-Tetracosapentaenoyl-CoA => (2E,6Z,9Z,12Z,15Z,18Z)-Tetracosahexaenoyl-CoA. (6Z,9Z,12Z,15Z,18Z)-Tetracosapentaenoyl-CoA + Oxygen <=> (2E,6Z,9Z,12Z,15Z,18Z)-Tetracosahexaenoyl-CoA + Hydrogen peroxide (R07950, EC 1.3.3.6). Catalysed by acyl-CoA oxidase: RhiXN_08256.
(6) (2E,6Z,9Z,12Z,15Z,18Z)-Tetracosahexaenoyl-CoA => (3R,6Z,9Z,12Z,15Z,18Z)-3-Hydroxytetracosapentaenoyl-CoA. Reaction R07951.
(7) (3R,6Z,9Z,12Z,15Z,18Z)-3-Hydroxytetracosapentaenoyl-CoA => (6Z,9Z,12Z,15Z,18Z)-3-Oxotetracosapentaenoyl-CoA. Reaction R07952.
(8) (6Z,9Z,12Z,15Z,18Z)-3-Oxotetracosapentaenoyl-CoA => (4Z,7Z,10Z,13Z,16Z)-Docosapentaenoyl-CoA. (4Z,7Z,10Z,13Z,16Z)-Docosapentaenoyl-CoA + Acetyl-CoA <=> CoA + (6Z,9Z,12Z,15Z,18Z)-3-Oxotetracosapentaenoyl-CoA (R07953, EC 2.3.1.16, 2.3.1.176). Catalysed by acetyl-CoA acyltransferase 1: RhiXN_05406; sterol carrier protein 2: RhiXN_01040.

Further reactions:
* 3-Oxostearoyl-CoA + NADPH + H+ => NADP+ + 3-Hydroxyoctadecanoyl-CoA. 3-Oxostearoyl-CoA + NADPH + H+ <=> 3-Hydroxyoctadecanoyl-CoA + NADP+ (R07759, EC 1.1.1.330). Catalysed by 17beta-estradiol 17-dehydrogenase / very-long-chain 3-oxoacyl-CoA reductase: RhiXN_07437.
* NADPH + H+ + (2E)-Octadecenoyl-CoA => Stearoyl-CoA. (2E)-Octadecenoyl-CoA + NADPH + H+ <=> Stearoyl-CoA + NADP+ (R07761, EC 1.3.1.93). Catalysed by very-long-chain enoyl-CoA reductase: RhiXN_03370.
* Stearoyl-CoA => Oleoyl-CoA. Stearoyl-CoA + 2 Ferrocytochrome b5 + Oxygen + 2 H+ <=> Oleoyl-CoA + 2 Ferricytochrome b5 + 2 H2O (R02222, EC 1.14.19.1). Catalysed by stearoyl-CoA desaturase (Delta-9 desaturase): RhiXN_02139, RhiXN_08282, RhiXN_09924.
* Links Oleoyl-CoA and Linoleoyl-CoA. Oleoyl-CoA + 2 Ferrocytochrome b5 + Oxygen + 2 H+ <=> Linoleoyl-CoA + 2 Ferricytochrome b5 + 2 H2O (R11043, EC 1.14.19.6). Catalysed by omega-6 fatty acid desaturase / acyl-lipid omega-6 desaturase (Delta-12 desaturase): RhiXN_08914, RhiXN_08917.
* Palmitoyl-CoA => Palmitoleoyl-CoA. Palmitoyl-CoA + 2 Ferrocytochrome b5 + Oxygen + 2 H+ <=> Palmitoleoyl-CoA + 2 Ferricytochrome b5 + 2 H2O (R12173, EC 1.14.19.1). Catalysed by stearoyl-CoA desaturase (Delta-9 desaturase): RhiXN_02139, RhiXN_08282, RhiXN_09924.

This pathway is Biosynthesis of unsaturated fatty acids - Rhizoctonia solani.
KEGG pathway rsx01040
Class: Metabolism > Lipid metabolism
